N(7)-methylguanine-tRNA biosynthesis in Corchorus olitorius

Class: tRNA modification. Proteins placed by automatic annotation (unreviewed entries).

Member: tRNA (guanine(46)-N(7))-methyltransferase (EC 2.1.1.33). Genes: COLO4_34684 (A0A1R3GJX7)
  guanosine(46) in tRNA + S-adenosyl-L-methionine = N(7)-methylguanosine(46) in tRNA + S-adenosyl-L-homocysteine [RHEA:42708]
Other members. Genes: COLO4_09064 (A0A1R3KDC9)
